EMBL GEMs Methylophaga thiooxydans DMS010: Membrane Lipid Metabolism
Organism: Methylophaga thiooxydans DMS010
49 reactions and 14 genes.
The model file names no subsystems; reactions are grouped by the subsystem or pathway that their identifiers have in BiGG, VMH, KEGG or MetaCyc, so a group may be only a fragment of its pathway.

- Butanoyl-CoA + Flavin adenine dinucleotide oxidized <-> Crotonoyl-CoA + Flavin adenine dinucleotide reduced in the cytosol. Acyl-CoA dehydrogenase (butanoyl-CoA) (EC 1.3.99.3), encoded by WP_008289902.1.
- (S)-3-Hydroxybutanoyl-CoA <-> Crotonoyl-CoA + H2O in the cytosol. 3-hydroxyacyl-CoA dehydratase (3-hydroxybutanoyl-CoA) (EC 4.2.1.55), encoded by WP_008291267.1.
- Flavin adenine dinucleotide oxidized + Hexanoyl-CoA (n-C6:0CoA) <-> Flavin adenine dinucleotide reduced + Trans-Hex-2-enoyl-CoA in the cytosol. Acyl-CoA dehydrogenase (hexanoyl-CoA) (EC 1.3.99.3), encoded by WP_008289902.1.
- (S)-3-Hydroxyhexanoyl-CoA <-> H2O + Trans-Hex-2-enoyl-CoA in the cytosol. 3-hydroxyacyl-CoA dehydratase (3-hydroxyhexanoyl-CoA) (EC 4.2.1.74), encoded by WP_008291267.1.
- Flavin adenine dinucleotide oxidized + Octanoyl-CoA (n-C8:0CoA) <-> Flavin adenine dinucleotide reduced + Trans-Oct-2-enoyl-CoA in the cytosol. Acyl-CoA dehydrogenase (octanoyl-CoA) (EC 1.3.99.3), encoded by WP_008289902.1.
- (S)-3-Hydroxyoctanoyl-CoA <-> H2O + Trans-Oct-2-enoyl-CoA in the cytosol. 3-hydroxyacyl-CoA dehydratase (3-hydroxyoctanoyl-CoA) (EC 4.2.1.74), encoded by WP_008291267.1.
- Decanoyl-CoA (n-C10:0CoA) + Flavin adenine dinucleotide oxidized <-> Trans-Dec-2-enoyl-CoA + Flavin adenine dinucleotide reduced in the cytosol. Acyl-CoA dehydrogenase (decanoyl-CoA) (EC 1.3.99.3), encoded by WP_008289902.1.
- (S)-3-Hydroxydecanoyl-CoA <-> Trans-Dec-2-enoyl-CoA + H2O in the cytosol. 3-hydroxyacyl-CoA dehydratase (3-hydroxydecanoyl-CoA) (EC 4.2.1.74), encoded by WP_008291267.1.
- Dodecanoyl-CoA (n-C12:0CoA) + Flavin adenine dinucleotide oxidized -> Trans-Dodec-2-enoyl-CoA + Flavin adenine dinucleotide reduced in the cytosol. Acyl-CoA dehydrogenase (dodecanoyl-CoA) (EC 1.3.99.3), encoded by WP_008289902.1.
- (S)-3-Hydroxydodecanoyl-CoA <-> Trans-Dodec-2-enoyl-CoA + H2O in the cytosol. 3-hydroxyacyl-CoA dehydratase (3-hydroxydodecanoyl-CoA) (EC 4.2.1.74), encoded by WP_008291267.1.
- Flavin adenine dinucleotide oxidized + Tetradecanoyl-CoA (n-C14:0CoA) <-> Flavin adenine dinucleotide reduced + Trans-Tetradec-2-enoyl-CoA in the cytosol. Acyl-CoA dehydrogenase (tetradecanoyl-CoA) (EC 1.3.99.3), encoded by WP_008289902.1.
- Tetradecenoyl-CoA (n-C14:1CoA) <-> Trans-Tetradec-2-enoyl-CoA in the cytosol. 3-cis-2-trans-enoyl-CoA isomerase (EC 5.3.3.8), encoded by WP_008291267.1 or WP_008291734.1.
- (S)-3-Hydroxytetradecanoyl-CoA <-> H2O + Trans-Tetradec-2-enoyl-CoA in the cytosol. 3-hydroxyacyl-CoA dehydratase (3-hydroxytetradecanoyl-CoA) (EC 4.2.1.74), encoded by WP_008291267.1.
- Flavin adenine dinucleotide oxidized + Stearoyl-CoA (n-C18:0CoA) <-> Flavin adenine dinucleotide reduced + Trans-Octadec-2-enoyl-CoA in the cytosol. Acyl-CoA dehydrogenase (octadecanoyl-CoA), encoded by WP_008289902.1.
- Octadecenoyl-CoA (n-C18:1CoA) <-> Trans-Octadec-2-enoyl-CoA in the cytosol. 3-cis-2-trans-enoyl-CoA isomerase (EC 5.3.3.8), encoded by WP_008291267.1 or WP_008291734.1.
- (S)-3-Hydroxyoctadecanoyl-CoA <-> H2O + Trans-Octadec-2-enoyl-CoA in the cytosol. 3-hydroxyacyl-CoA dehydratase (3-hydroxyoctadecanoyl-CoA) (EC 4.2.1.134), encoded by WP_008291267.1.
- Hexadecenoyl-CoA (n-C16:1CoA) <-> Trans-Hexadec-2-enoyl-CoA in the cytosol. 3-cis-2-trans-enoyl-CoA isomerase (EC 5.3.3.8), encoded by WP_008291267.1 or WP_008291734.1.
- Flavin adenine dinucleotide oxidized + Palmitoyl-CoA (n-C16:0CoA) <-> Flavin adenine dinucleotide reduced + Trans-Hexadec-2-enoyl-CoA in the cytosol. Acyl-CoA dehydrogenase (hexadecanoyl-CoA) (EC 1.3.99.3), encoded by WP_008289902.1.
- (S)-3-Hydroxyhexadecanoyl-CoA <-> H2O + Trans-Hexadec-2-enoyl-CoA in the cytosol. 3-hydroxyacyl-CoA dehydratase (3-hydroxyhexadecanoyl-CoA) (EC 4.2.1.74), encoded by WP_008291267.1.
- Acetyl-CoA + Butanoyl-CoA <-> 3-Oxohexanoyl-CoA + Coenzyme A in the cytosol. Acetyl-CoA C-acyltransferase (butanoyl-CoA) (r) (EC 2.3.1.9), no gene assigned.
- 3-Oxohexanoyl-CoA + H+ + Nicotinamide adenine dinucleotide - reduced <-> (S)-3-Hydroxyhexanoyl-CoA + Nicotinamide adenine dinucleotide in the cytosol. 3-hydroxyacyl-CoA dehydrogenase (3-oxohexanoyl-CoA) (EC 1.1.1.35), encoded by WP_008291267.1.
- (S)-3-Hydroxyhexanoyl-CoA + Nicotinamide adenine dinucleotide -> 3-Oxohexanoyl-CoA + H+ + Nicotinamide adenine dinucleotide - reduced in the cytosol. 3-hydroxyacyl-CoA dehydrogenase (3-oxohexanoyl-CoA) (EC 1.1.1.35), encoded by WP_008291267.1 or WP_008291734.1.
- 3-Oxooctadecanoyl-CoA + Coenzyme A <-> Acetyl-CoA + Palmitoyl-CoA (n-C16:0CoA) in the cytosol. Acetyl-CoA acyltransferase (hexadecanoyl-CoA), (r), no gene assigned.
- Acetyl-CoA + ATP + Bicarbonate -> ADP + H+ + Malonyl-CoA + Phosphate in the cytosol. Acetyl-CoA carboxylase (EC 6.4.1.2), encoded by WP_008290417.1 and WP_008290486.1 and WP_008291216.1 and WP_008291843.1.
- Acyl carrier protein + Malonyl-CoA <-> Coenzyme A + Malonyl-[acyl-carrier protein] in the cytosol. Malonyl-CoA-ACP transacylase (EC 2.3.1.86), no gene assigned.
- Acetoacetyl-ACP + 14 H+ + 4 Malonyl-[acyl-carrier protein] + 10 Nicotinamide adenine dinucleotide phosphate - reduced -> 4 Acyl carrier protein + 4 CO2 + Dodecanoyl-ACP (n-C12:0ACP) + 5 H2O + 10 Nicotinamide adenine dinucleotide phosphate in the cytosol. Fatty acid biosynthesis (n-C12:0), encoded by WP_008289924.1 and WP_008291845.1 and WP_008291856.1 and WP_008292304.1.
- Acyl carrier protein + Acetyl-CoA <-> Acetyl-ACP + Coenzyme A in the cytosol. Acetyl-CoA ACP transacylase (EC 2.3.1.86), encoded by WP_008290584.1 or WP_008291862.1.
- Acetyl-ACP + H+ + Malonyl-[acyl-carrier protein] -> Acyl carrier protein + Acetoacetyl-ACP + CO2 in the cytosol. Beta-ketoacyl-ACP synthase (EC 2.3.1.86), encoded by WP_008289924.1 or WP_008290584.1.
- Acetoacetyl-ACP + 17 H+ + 5 Malonyl-[acyl-carrier protein] + 12 Nicotinamide adenine dinucleotide phosphate - reduced -> 5 Acyl carrier protein + 5 CO2 + 6 H2O + Myristoyl-ACP (n-C14:0ACP) + 12 Nicotinamide adenine dinucleotide phosphate in the cytosol. Fatty acid biosynthesis (n-C14:0), encoded by WP_008289924.1 and WP_008291845.1 and WP_008291856.1 and WP_008292304.1.
- Acetoacetyl-ACP + 20 H+ + 6 Malonyl-[acyl-carrier protein] + 14 Nicotinamide adenine dinucleotide phosphate - reduced -> 6 Acyl carrier protein + 6 CO2 + 7 H2O + 14 Nicotinamide adenine dinucleotide phosphate + Palmitoyl-ACP (n-C16:0ACP) in the cytosol. Fatty acid biosynthesis (n-C16:0), encoded by WP_008289924.1 and WP_008291845.1 and WP_008291856.1 and WP_008292304.1.
- Dodecanoyl-ACP (n-C12:0ACP) + 2 H+ + Malonyl-[acyl-carrier protein] + Nicotinamide adenine dinucleotide phosphate - reduced -> (R)-3-Hydroxytetradecanoyl-[acyl-carrier protein] + Acyl carrier protein + CO2 + Nicotinamide adenine dinucleotide phosphate in the cytosol. 3-hydroxy-myristoyl-ACP synthesis, encoded by WP_008289924.1 and WP_008291856.1.
- Acetyl-CoA + H+ + Malonyl-[acyl-carrier protein] -> Acetoacetyl-ACP + CO2 + Coenzyme A in the cytosol. Beta-ketoacyl-ACP synthase (2) (EC 2.3.1.180), encoded by WP_008291862.1.
- H+ + Malonyl-[acyl-carrier protein] -> Acetyl-ACP + CO2 in the cytosol. Malonyl-ACP decarboxylase (EC 4.1.1.87), encoded by WP_008290584.1.
- H2O + 0.02 CDPdiacylglycerol (E coli) -> CMP + 2 H+ + 0.02 Phosphatidate (E.coli) in the cytosol. CDP-Diacylglycerol pyrophostatase (Ecoli), no gene assigned.
- CTP + H+ + 0.02 Phosphatidate (E.coli) <-> Diphosphate + 0.02 CDPdiacylglycerol (E coli) in the cytosol. CDP-Diacylglycerol synthetase (Ecoli), encoded by WP_008292363.1.
- Acetoacetyl-CoA + H+ + Nicotinamide adenine dinucleotide - reduced <-> (S)-3-Hydroxybutanoyl-CoA + Nicotinamide adenine dinucleotide in the cytosol. 3-hydroxyacyl-CoA dehydrogenase (acetoacetyl-CoA) (EC 1.1.1.35), encoded by WP_008291267.1.
- (S)-3-Hydroxybutanoyl-CoA + Nicotinamide adenine dinucleotide -> Acetoacetyl-CoA + H+ + Nicotinamide adenine dinucleotide - reduced in the cytosol. 3-hydroxyacyl-CoA dehydrogenase (acetoacetyl-CoA) (EC 1.1.1.35), encoded by WP_008291267.1 or WP_008291734.1.
- 3-Oxooctanoyl-CoA + H+ + Nicotinamide adenine dinucleotide - reduced <-> (S)-3-Hydroxyoctanoyl-CoA + Nicotinamide adenine dinucleotide in the cytosol. 3-hydroxyacyl-CoA dehydrogenase (3-oxooctanoyl-CoA) (EC 1.1.1.35), encoded by WP_008291267.1.
- (S)-3-Hydroxyoctanoyl-CoA + Nicotinamide adenine dinucleotide -> 3-Oxooctanoyl-CoA + H+ + Nicotinamide adenine dinucleotide - reduced in the cytosol. 3-hydroxyacyl-CoA dehydrogenase (3-oxooctanoyl-CoA) (EC 1.1.1.35), encoded by WP_008291267.1 or WP_008291734.1.
- 3-Oxodecanoyl-CoA + H+ + Nicotinamide adenine dinucleotide - reduced <-> (S)-3-Hydroxydecanoyl-CoA + Nicotinamide adenine dinucleotide in the cytosol. 3-hydroxyacyl-CoA dehydrogenase (3-oxodecanoyl-CoA) (EC 1.1.1.35), encoded by WP_008291267.1.
- (S)-3-Hydroxydecanoyl-CoA + Nicotinamide adenine dinucleotide -> 3-Oxodecanoyl-CoA + H+ + Nicotinamide adenine dinucleotide - reduced in the cytosol. 3-hydroxyacyl-CoA dehydrogenase (3-oxodecanoyl-CoA) (EC 1.1.1.35), encoded by WP_008291267.1 or WP_008291734.1.
- 3-Oxododecanoyl-CoA + H+ + Nicotinamide adenine dinucleotide - reduced <-> (S)-3-Hydroxydodecanoyl-CoA + Nicotinamide adenine dinucleotide in the cytosol. 3-hydroxyacyl-CoA dehydrogenase (3-oxododecanoyl-CoA) (EC 1.1.1.35), encoded by WP_008291267.1.
- (S)-3-Hydroxydodecanoyl-CoA + Nicotinamide adenine dinucleotide -> 3-Oxododecanoyl-CoA + H+ + Nicotinamide adenine dinucleotide - reduced in the cytosol. 3-hydroxyacyl-CoA dehydrogenase (3-oxododecanoyl-CoA) (EC 1.1.1.35), encoded by WP_008291267.1 or WP_008291734.1.
- 3-Oxotetradecanoyl-CoA + H+ + Nicotinamide adenine dinucleotide - reduced <-> (S)-3-Hydroxytetradecanoyl-CoA + Nicotinamide adenine dinucleotide in the cytosol. 3-hydroxyacyl-CoA dehydrogenase (3-oxotetradecanoyl-CoA) (EC 1.1.1.35), encoded by WP_008291267.1.
- (S)-3-Hydroxytetradecanoyl-CoA + Nicotinamide adenine dinucleotide -> 3-Oxotetradecanoyl-CoA + H+ + Nicotinamide adenine dinucleotide - reduced in the cytosol. 3-hydroxyacyl-CoA dehydrogenase (3-oxotetradecanoyl-CoA) (EC 1.1.1.35), encoded by WP_008291267.1 or WP_008291734.1.
- 3-Oxohexadecanoyl-CoA + H+ + Nicotinamide adenine dinucleotide - reduced <-> (S)-3-Hydroxyhexadecanoyl-CoA + Nicotinamide adenine dinucleotide in the cytosol. 3-hydroxyacyl-CoA dehydrogenase (3-oxohexadecanoyl-CoA) (EC 1.1.1.35), encoded by WP_008291267.1.
- (S)-3-Hydroxyhexadecanoyl-CoA + Nicotinamide adenine dinucleotide -> 3-Oxohexadecanoyl-CoA + H+ + Nicotinamide adenine dinucleotide - reduced in the cytosol. 3-hydroxyacyl-CoA dehydrogenase (3-oxohexadecanoyl-CoA) (EC 1.1.1.35), encoded by WP_008291267.1 or WP_008291734.1.
- 3-Oxooctadecanoyl-CoA + H+ + Nicotinamide adenine dinucleotide - reduced <-> (S)-3-Hydroxyoctadecanoyl-CoA + Nicotinamide adenine dinucleotide in the cytosol. 3-hydroxyacyl-CoA dehydrogenase (3-oxooctadecanoyl-CoA), peroxisomal (EC 1.1.1.35), encoded by WP_008291267.1.
- (S)-3-Hydroxyoctadecanoyl-CoA + Nicotinamide adenine dinucleotide -> 3-Oxooctadecanoyl-CoA + H+ + Nicotinamide adenine dinucleotide - reduced in the cytosol. 3-hydroxyacyl-CoA dehydrogenase (3-oxooctadecanoyl-CoA) (EC 1.1.1.35), encoded by WP_008291267.1 or WP_008291734.1.

Genes: WP_008290417.1, WP_008290486.1, WP_008291216.1, WP_008291843.1, WP_008289902.1, WP_008290584.1, WP_008291862.1, WP_008289924.1, WP_008291845.1, WP_008291856.1, WP_008292304.1, WP_008291267.1, WP_008291734.1, WP_008292363.1